Biotin metabolism - Bacillaceae bacterium IKA-2
KEGG pathway bbam00780
Organism: Bacillaceae bacterium IKA-2 (Prokaryotes > Bacteria > Bacilli > unclassified Bacillaceae)
Derived from the reference map by orthology, which does not show that the pathway is active here.
Only part of this genome's gene assignments is listed here.
Class: Metabolism > Metabolism of cofactors and vitamins

Pimeloyl-ACP biosynthesis, BioC-BioH pathway, malonyl-ACP => pimeloyl-ACP (module M00572, partly present):
1. Malonyl-[acyl-carrier protein] => Malonyl-[acp] methyl ester. Reaction R09543.
2. Malonyl-[acp] methyl ester => 3-Ketoglutaryl-[acp] methyl ester. Malonyl-[acp] methyl ester + Malonyl-[acyl-carrier protein] <=> 3-Ketoglutaryl-[acp] methyl ester + CO2 + Acyl-carrier protein (R10115, EC 2.3.1.179). Catalysed by 3-oxoacyl-[acyl-carrier-protein] synthase II: fabF (RJD24_15030).
3. 3-Ketoglutaryl-[acp] methyl ester => 3-Hydroxyglutaryl-[acp] methyl ester. 3-Ketoglutaryl-[acp] methyl ester + NADPH + H+ <=> 3-Hydroxyglutaryl-[acp] methyl ester + NADP+ (R10116, EC 1.1.1.100). Catalysed by 3-oxoacyl-[acyl-carrier protein] reductase: RJD24_09695, RJD24_13060, fabG (RJD24_19105).
4. 3-Hydroxyglutaryl-[acp] methyl ester => Enoylglutaryl-[acp] methyl ester. 3-Hydroxyglutaryl-[acp] methyl ester <=> Enoylglutaryl-[acp] methyl ester + H2O (R10117, EC 4.2.1.59). Catalysed by 3-hydroxyacyl-[acyl-carrier-protein] dehydratase: fabZ (RJD24_02295).
5. Enoylglutaryl-[acp] methyl ester => Glutaryl-[acp] methyl ester. Enoylglutaryl-[acp] methyl ester + NADPH + H+ <=> Glutaryl-[acp] methyl ester + NADP+ (R10118, EC 1.3.1.10). Catalysed by enoyl-[acyl-carrier protein] reductase I: fabI (RJD24_14860).
6. Glutaryl-[acp] methyl ester => 3-Ketopimeloyl-[acp] methyl ester. Glutaryl-[acp] methyl ester + Malonyl-[acyl-carrier protein] <=> 3-Ketopimeloyl-[acp] methyl ester + CO2 + Acyl-carrier protein (R10119, EC 2.3.1.179). Catalysed by 3-oxoacyl-[acyl-carrier-protein] synthase II: fabF.
7. 3-Ketopimeloyl-[acp] methyl ester => 3-Hydroxypimeloyl-[acp] methyl ester. 3-Ketopimeloyl-[acp] methyl ester + NADPH + H+ <=> 3-Hydroxypimeloyl-[acp] methyl ester + NADP+ (R10120, EC 1.1.1.100). Catalysed by 3-oxoacyl-[acyl-carrier protein] reductase: RJD24_09695, RJD24_13060, fabG.
8. 3-Hydroxypimeloyl-[acp] methyl ester => Enoylpimeloyl-[acp] methyl ester. 3-Hydroxypimeloyl-[acp] methyl ester <=> Enoylpimeloyl-[acp] methyl ester + H2O (R10121, EC 4.2.1.59). Catalysed by 3-hydroxyacyl-[acyl-carrier-protein] dehydratase: fabZ.
9. Enoylpimeloyl-[acp] methyl ester => Pimeloyl-[acyl-carrier protein] methyl ester. Enoylpimeloyl-[acp] methyl ester + NADPH + H+ <=> Pimeloyl-[acyl-carrier protein] methyl ester + NADP+ (R10122, EC 1.3.1.10). Catalysed by enoyl-[acyl-carrier protein] reductase I: fabI.
10. Pimeloyl-[acyl-carrier protein] methyl ester => Pimeloyl-[acyl-carrier protein]. Reaction R09725.
